L-cysteine biosynthesis in Dichotomicrobium thermohalophilum

Class: Amino-acid biosynthesis. Proteins placed by automatic annotation (unreviewed entries).

Sub-pathway: L-cysteine from L-serine
Step 1 of 2: serine O-acetyltransferase (EC 2.3.1.30). Genes: BXY53_1787 (A0A397Q5C3)
  L-serine + acetyl-CoA = O-acetyl-L-serine + CoA [RHEA:24560]
Step 2 of 2: cysteine synthase (EC 2.5.1.47). Genes: BXY53_0093 (A0A397Q0L0)
  O-acetyl-L-serine + hydrogen sulfide = L-cysteine + acetate [RHEA:14829]
